Asparagine biosynthesis in Thermoanaerobacterium thermosaccharolyticum M0795

Genome GCF_000328545.1 (Clostridia); 1 of 2 orthologous groups present.

- AsnB, Asparagine synthetase B (glutamine-hydrolyzing) (COG0367; EC 6.3.5.4): THETHE_RS08875 (WP_015311952.1, 613 aa), THETHE_RS09615 (WP_015312084.1, 278 aa)
Not found in this genome: AsnA (COG2502)
